Lactobacillus sp. wkB8
======================

Carbohydrate-active enzymes of this genome, by CAZy family (locus or protein name [GenBank protein]).
Taxonomy ID: 1545702
Lineage: cellular organisms; Bacteria; Bacillati; Bacillota; Bacilli; Lactobacillales; Lactobacillaceae; Lactobacillus; unclassified Lactobacillus
Glycoside Hydrolases (GH) in 25 proteins; GlycosylTransferases (GT) in 16 proteins; Polysaccharide Lyases (PL) in 1 proteins; Carbohydrate Esterases (CE) in 2 proteins; Carbohydrate-Binding Modules (CBM) in 2 proteins

GH1
  LACWKB8_0532 [AIS08808.1]
  LACWKB8_1070 [AIS09340.1]
  LACWKB8_1119 [AIS09389.1]
  LACWKB8_1357 [AIS09615.1]
  LACWKB8_1439 [AIS09695.1]
  LACWKB8_1694 [AIS09948.1]
GH2
  LACWKB8_0028 [AIS08350.1]
GH4
  LACWKB8_0216 [AIS08532.1]
GH13
  LACWKB8_0048 [AIS08370.1]
GH16
  LACWKB8_0212 [AIS08528.1]
GH25
  LACWKB8_0595 [AIS08870.1]
GH29
  LACWKB8_0119 [AIS08437.1]
  LACWKB8_1739 [AIS09993.1]
GH31+CBM32
  LACWKB8_1671 [AIS09925.1]
GH32
  LACWKB8_0258 [AIS08574.1]
GH33
  LACWKB8_0056 (fragment) [AIS08378.1]
  LACWKB8_0057 (fragment) [AIS08379.1]
GH38
  LACWKB8_1360 [AIS09618.1]
  LACWKB8_1361 [AIS09619.1]
GH51
  LACWKB8_0036 [AIS08358.1]
GH73
  LACWKB8_0561 [AIS08836.1]
  LACWKB8_1603 [AIS09857.1]
GH170
  LACWKB8_1496 [AIS09752.1]
  LACWKB8_1737 [AIS09991.1]
  LACWKB8_1498 [AIS09754.1]
GT2
  LACWKB8_0183 [AIS08499.1]
  LACWKB8_0359 [AIS08675.1]
GT4
  LACWKB8_0512 [AIS08788.1]
  LACWKB8_0454 [AIS08760.1]
  LACWKB8_0511 [AIS08787.1]
  LACWKB8_0712 [AIS08985.1]
GT8
  LACWKB8_0122 [AIS08440.1]
  LACWKB8_0123 [AIS08441.1]
  LACWKB8_1037 [AIS09308.1]
GT26
  LACWKB8_0453 [AIS08759.1]
GT28
  LACWKB8_0838 [AIS09109.1]
GT32
  LACWKB8_0556 [AIS08832.1]
GT51
  LACWKB8_1234 [AIS09503.1]
  LACWKB8_0948 [AIS09219.1]
GT119
  LACWKB8_0865 [AIS09136.1]
  LACWKB8_0809 [AIS09080.1]
PL4
  LACWKB8_0032 [AIS08354.1]
CE9
  LACWKB8_1670 [AIS09924.1]
CE12
  LACWKB8_0034 [AIS08356.1]
CBM50
  LACWKB8_0901 [AIS09172.1]